# Cysteine and methionine metabolism - Danaus plexippus (monarch butterfly)
KEGG pathway dpl00270
Organism: Danaus plexippus (monarch butterfly) (Eukaryotes > Animals > Insects > Lepidoptera)
Projected from a reference pathway through KEGG orthologs, so not all of it need apply to this organism.
Class: Metabolism > Amino acid metabolism

Cysteine and methionine are sulfur-containing amino acids. Cysteine is synthesized from serine through different pathways in different organism groups. In bacteria and plants, cysteine is converted from serine (via acetylserine) by transfer of hydrogen sulfide. In animals, methionine-derived homocysteine is used as sulfur source and its condensation product with serine (cystathionine) is converted to cysteine. Cysteine is metabolized to pyruvate in multiple routes. Methionine is an essential amino acid, which animals cannot synthesize. In bacteria and plants, methionine is synthesized from aspartate. S-Adenosylmethionine (SAM), synthesized from methionine and ATP, is a methyl group donor in many important transfer reactions including DNA methylation for regulation of gene expression. SAM may also be used to regenerate methionine in the methionine salvage pathway.

Methionine degradation (module M00035, complete in this genome):
(1) L-Methionine => S-Adenosyl-L-methionine. Orthophosphate + Diphosphate + S-Adenosyl-L-methionine <=> ATP + L-Methionine + H2O (R00177, EC 2.5.1.6). Catalysed by S-adenosylmethionine synthetase: KGM_204514.
(2) S-Adenosyl-L-methionine => S-Adenosyl-L-homocysteine. S-Adenosyl-L-methionine + DNA cytosine <=> S-Adenosyl-L-homocysteine + 5-Methylcytosine in DNA (R04858, EC 2.1.1.37). Catalysed by DNA (cytosine-5)-methyltransferase 1: KGM_201680.
(3) S-Adenosyl-L-homocysteine => L-Homocysteine. S-Adenosyl-L-homocysteine + H2O <=> Adenosine + L-Homocysteine (R00192, EC 3.13.2.1). Catalysed by adenosylhomocysteinase: KGM_211094.
(4) L-Serine + L-Homocysteine => L-Cystathionine. L-Serine + L-Homocysteine <=> L-Cystathionine + H2O (R01290, EC 4.2.1.22). Catalysed by cystathionine beta-synthase: KGM_202278A, KGM_202279A.

Methionine salvage pathway (module M00034, partly present):
(1) L-Methionine => S-Adenosyl-L-methionine. Reaction R00177 (KGM_204514), as in step 1 of module M00035.
(2) S-Adenosyl-L-methionine => S-Adenosylmethioninamine. S-Adenosyl-L-methionine + H+ <=> S-Adenosylmethioninamine + CO2 (R00178, EC 4.1.1.50). Catalysed by S-adenosylmethionine decarboxylase: KGM_209507B.
(3) S-Adenosylmethioninamine => 5'-Methylthioadenosine. S-Adenosylmethioninamine + Putrescine <=> 5'-Methylthioadenosine + Spermidine (R01920, EC 2.5.1.16). Catalysed by spermidine synthase: KGM_205115.
(4) 5'-Methylthioadenosine => 5-Methylthio-D-ribose. Reaction R01401. No gene is listed for this step.
(5) 5-Methylthio-D-ribose => S-Methyl-5-thio-D-ribose 1-phosphate. Reaction R04143. No gene is listed for this step.
  Alternative to steps 4-5: 5'-Methylthioadenosine => S-Methyl-5-thio-D-ribose 1-phosphate. 5'-Methylthioadenosine + Orthophosphate <=> Adenine + S-Methyl-5-thio-D-ribose 1-phosphate (R01402, EC 2.4.2.28). Catalysed by 5'-methylthioadenosine phosphorylase: KGM_202372.
(6) S-Methyl-5-thio-D-ribose 1-phosphate <=> S-Methyl-5-thio-D-ribulose 1-phosphate (R04420, EC 5.3.1.23). Catalysed by methylthioribose-1-phosphate isomerase: KGM_208904.
(7) S-Methyl-5-thio-D-ribulose 1-phosphate => 2,3-Diketo-5-methylthiopentyl-1-phosphate. S-Methyl-5-thio-D-ribulose 1-phosphate <=> 2,3-Diketo-5-methylthiopentyl-1-phosphate + H2O (R07392, EC 4.2.1.109). Catalysed by methylthioribulose-1-phosphate dehydratase: KGM_200973.
(8) 2,3-Diketo-5-methylthiopentyl-1-phosphate => 2-Hydroxy-3-keto-5-methylthiopentenyl-1-phosphate. Reaction R07393. No gene is listed for this step.
(9) 2-Hydroxy-3-keto-5-methylthiopentenyl-1-phosphate => 1,2-Dihydroxy-5-(methylthio)pent-1-en-3-one. Reaction R07394. No gene is listed for this step.
(10) 1,2-Dihydroxy-5-(methylthio)pent-1-en-3-one => 4-Methylthio-2-oxobutanoic acid. 1,2-Dihydroxy-5-(methylthio)pent-1-en-3-one + Oxygen <=> 4-Methylthio-2-oxobutanoic acid + Formate (R07364, EC 1.13.11.54). Catalysed by 1,2-dihydroxy-3-keto-5-methylthiopentene dioxygenase: KGM_215716.
(11) 4-Methylthio-2-oxobutanoic acid => L-Methionine. 4-Methylthio-2-oxobutanoic acid + L-Glutamate <=> L-Methionine + 2-Oxoglutarate (R07396, EC 2.6.1.5). Catalysed by tyrosine aminotransferase: KGM_211111.

Further reactions:
  L-Cystathionine => L-Homocysteine. L-Cystathionine + H2O <=> L-Homocysteine + Ammonia + Pyruvate (R01286, EC 4.4.1.13). Catalysed by kynurenine---oxoglutarate transaminase / cysteine-S-conjugate beta-lyase / glutamine---phenylpyruvate transaminase: KGM_208814.
  L-Cystathionine <=> L-Cysteine. L-Cystathionine + H2O <=> L-Cysteine + Ammonia + 2-Oxobutanoate (R01001, EC 4.4.1.1). Catalysed by cystathionine gamma-lyase: KGM_215780.
  O-Acetyl-L-serine + Hydrogen sulfide => L-Cysteine. O-Acetyl-L-serine + Hydrogen sulfide <=> L-Cysteine + Acetate (R00897, EC 2.5.1.47). Catalysed by cysteine synthase: KGM_200776, KGM_200777.
  S-Adenosyl-L-methionine => S-Adenosyl-L-homocysteine. S-Adenosyl-L-methionine + Glycine <=> S-Adenosyl-L-homocysteine + Sarcosine (R00367, EC 2.1.1.20). Catalysed by glycine N-methyltransferase: KGM_204745.
  S-Adenosylmethioninamine => 5'-Methylthioadenosine. S-Adenosylmethioninamine + Spermidine <=> 5'-Methylthioadenosine + Spermine (R02869, EC 2.5.1.22). Catalysed by spermine synthase: KGM_210067.
  1,2-Dihydroxy-5-(methylthio)pent-1-en-3-one => 3-(Methylthio)propanoate. 1,2-Dihydroxy-5-(methylthio)pent-1-en-3-one + Oxygen <=> 3-(Methylthio)propanoate + Formate + CO (R07363, EC 1.13.11.53). Catalysed by 1,2-dihydroxy-3-keto-5-methylthiopentene dioxygenase: KGM_215716.
  L-Homocysteine => L-Methionine. S-Methyl-L-methionine + L-Homocysteine <=> 2 L-Methionine (R11063, EC 2.1.1.10). Catalysed by homocysteine S-methyltransferase: KGM_206538.
  2-Oxobutanoate <=> (S)-2-Aminobutanoate. (S)-2-Aminobutanoate + 2-Oxoglutarate <=> 2-Oxobutanoate + L-Glutamate (R10991, EC 2.6.1.42). Catalysed by branched-chain amino acid aminotransferase: KGM_211865.
  (S)-2-Aminobutanoate => gamma-L-Glutamyl-L-2-aminobutyrate. ATP + L-Glutamate + (S)-2-Aminobutanoate <=> ADP + Orthophosphate + gamma-L-Glutamyl-L-2-aminobutyrate (R10993, EC 6.3.2.2). Catalysed by glutamate---cysteine ligase catalytic subunit: KGM_204308.
  gamma-L-Glutamyl-L-2-aminobutyrate => Ophthalmate. ATP + gamma-L-Glutamyl-L-2-aminobutyrate + Glycine <=> ADP + Orthophosphate + Ophthalmate (R10994, EC 6.3.2.3). Catalysed by glutathione synthase: KGM_215524.
  2-Oxobutanoate <=> (S)-2-Aminobutanoate. L-Alanine + 2-Oxobutanoate <=> Pyruvate + (S)-2-Aminobutanoate (R10992, EC 2.6.1.44). Catalysed by alanine-glyoxylate transaminase / (R)-3-amino-2-methylpropionate-pyruvate transaminase: KGM_210383.
  L-Cysteine <=> Pyruvate. L-Cysteine + H2O <=> Hydrogen sulfide + Pyruvate + Ammonia (R00782, EC 4.4.1.1, 4.4.1.13). Catalysed by kynurenine---oxoglutarate transaminase / cysteine-S-conjugate beta-lyase / glutamine---phenylpyruvate transaminase: KGM_208814; cystathionine gamma-lyase: KGM_215780.
  L-Cysteine => 3-Sulfino-L-alanine. L-Cysteine + Oxygen <=> 3-Sulfino-L-alanine (R00893, EC 1.13.11.20). Catalysed by cysteine dioxygenase: KGM_201726A.
  3-Sulfino-L-alanine => 3-Sulfinylpyruvate. 3-Sulfino-L-alanine + 2-Oxoglutarate <=> 3-Sulfinylpyruvate + L-Glutamate (R02619, EC 2.6.1.1). Catalysed by aspartate aminotransferase, cytoplasmic: KGM_202178; aspartate aminotransferase, mitochondrial: KGM_201323.
  Mercaptopyruvate => 3-Mercaptolactate. 3-Mercaptolactate + NAD+ <=> Mercaptopyruvate + NADH + H+ (R03104, EC 1.1.1.27). Catalysed by L-lactate dehydrogenase: KGM_202991.
  L-Cysteine <=> Mercaptopyruvate. L-Cysteine + 2-Oxoglutarate <=> Mercaptopyruvate + Glutamate (R00896, EC 2.6.1.1). Catalysed by aspartate aminotransferase, cytoplasmic: KGM_202178; aspartate aminotransferase, mitochondrial: KGM_201323.
  L-Cysteate <=> 3-Sulfopyruvate. L-Cysteate + 2-Oxoglutarate <=> 3-Sulfopyruvate + L-Glutamate (R02433, EC 2.6.1.1). Catalysed by aspartate aminotransferase, cytoplasmic: KGM_202178; aspartate aminotransferase, mitochondrial: KGM_201323.
  L-Cystine => Thiocysteine. L-Cystine + H2O <=> Pyruvate + Ammonia + Thiocysteine (R02408, EC 4.4.1.1, 4.4.1.13). Catalysed by kynurenine---oxoglutarate transaminase / cysteine-S-conjugate beta-lyase / glutamine---phenylpyruvate transaminase: KGM_208814; cystathionine gamma-lyase: KGM_215780.
  O-Phospho-L-serine <=> 3-Phosphonooxypyruvate. O-Phospho-L-serine + 2-Oxoglutarate <=> 3-Phosphonooxypyruvate + L-Glutamate (R04173, EC 2.6.1.52). Catalysed by phosphoserine aminotransferase: KGM_201041.
  3-Phosphonooxypyruvate <=> 3-Phospho-D-glycerate. 3-Phospho-D-glycerate + NAD+ <=> 3-Phosphonooxypyruvate + NADH + H+ (R01513, EC 1.1.1.95). Catalysed by D-3-phosphoglycerate dehydrogenase / 2-oxoglutarate reductase: KGM_212576.
  O-Phospho-L-serine => L-Cysteine. O-Phospho-L-serine + Hydrogen sulfide <=> L-Cysteine + Orthophosphate (R07274, EC 2.5.1.47). Catalysed by cysteine synthase: KGM_200776, KGM_200777.
  (2R)-3-Sulfolactate <=> 3-Sulfopyruvate. (2R)-3-Sulfolactate + NAD+ <=> 3-Sulfopyruvate + NADH + H+ (R07136, EC 1.1.1.37). Catalysed by malate dehydrogenase: KGM_200490; malate dehydrogenase: KGM_207101, KGM_209706, KGM_209764, KGM_212210.

Compounds on the reference map, across all species:
S-Adenosyl-L-methionine; S-Adenosyl-L-homocysteine; Pyruvate; L-Alanine; L-Aspartate; Glutathione; Sulfate; L-Serine; L-Methionine; Sulfite; L-Cysteine; 2-Oxobutanoate; L-Homocysteine; 5'-Methylthioadenosine; 3-Phospho-D-glycerate; L-Homoserine; Hydrogen sulfide; Methanethiol; L-Aspartate 4-semialdehyde; L-Cystine; L-Cysteate; 3-Sulfino-L-alanine; D-Cysteine; Mercaptopyruvate; O-Acetyl-L-serine; O-Phospho-L-serine; O-Acetyl-L-homoserine; O-Succinyl-L-homoserine; S-Adenosylmethioninamine; 4-Methylthio-2-oxobutanoic acid; 1-Aminocyclopropane-1-carboxylate; L-Homocystine; Thiocysteine; Dehydroalanine; L-Cystathionine; (S)-2-Aminobutanoate; L-Methionine S-oxide; 4-Phospho-L-aspartate; 5-Methylthio-D-ribose; N-Formylmethionine; 3-Phosphonooxypyruvate; S-Inosyl-L-homocysteine; S-Ribosyl-L-homocysteine; S-Methyl-5-thio-D-ribose 1-phosphate; S-Methyl-5-thio-D-ribulose 1-phosphate; Nicotianamine; Aminoacyl-L-methionine; S-Glutathionyl-L-cysteine; 3-Sulfinylpyruvate; 3-Sulfopyruvate; 3-Mercaptolactate; S-Sulfo-L-cysteine; Ethylene; 3-(Methylthio)propanoate; Sulfur dioxide; 1-Deoxy-D-xylulose 5-phosphate; HSO3-; (S)-3-Sulfolactate; (2R)-3-Sulfolactate; 1,2-Dihydroxy-5-(methylthio)pent-1-en-3-one; 2,3-Diketo-5-methylthiopentyl-1-phosphate; 2-Hydroxy-3-keto-5-methylthiopentenyl-1-phosphate; N-Acyl-L-homoserine lactone; 5'-S-Methyl-5'-thioinosine; gamma-L-Glutamyl-L-2-aminobutyrate; Ophthalmate; S-Methyl-1-thio-D-xylulose 5-phosphate

Modules complete in this genome:
  Methionine degradation (M00035)
  Cysteine biosynthesis, homocysteine + serine => cysteine (M00338)

Related pathways:
  Glycolysis / Gluconeogenesis; Alanine, aspartate and glutamate metabolism; Glycine, serine and threonine metabolism; Valine, leucine and isoleucine biosynthesis; Taurine and hypotaurine metabolism; Glutathione metabolism; Pyruvate metabolism; Propanoate metabolism; Pantothenate and CoA biosynthesis; Terpenoid backbone biosynthesis; Sulfur metabolism
